A KEGG organism pathway
Organism: Rhodopirellula sp. P2 (Prokaryotes > Bacteria > Planctomycetota > Rhodopirellula)
Genes are placed on KEGG's reference pathway by orthology. The organism may not use every step.
Only part of this genome's gene assignments is listed here.

Reactions:
* 5-Oxopentanoate <=> Glutarate. 5-Oxopentanoate + NAD+ + H2O <=> Glutarate + NADH + H+ (R02401, EC 1.2.1.20). Catalysed by succinate-semialdehyde dehydrogenase / glutarate-semialdehyde dehydrogenase: PSR62_01650.
* (S)-2-Hydroxyglutarate => 2-Oxoglutarate. (S)-2-Hydroxyglutarate + Quinone <=> 2-Oxoglutarate + Hydroquinone (R12217, EC 1.1.5.13). Catalysed by (S)-2-hydroxyglutarate dehydrogenase: lhgO (PSR62_03635).
* [Dihydrolipoyllysine-residue succinyltransferase] S-glutaryldihydrolipoyllysine => Glutaryl-CoA. Glutaryl-CoA + Enzyme N6-(dihydrolipoyl)lysine <=> CoA + [Dihydrolipoyllysine-residue succinyltransferase] S-glutaryldihydrolipoyllysine (R02571, EC 2.3.1.61). Catalysed by 2-oxoglutarate dehydrogenase E2 component (dihydrolipoamide succinyltransferase): odhB (PSR62_05290).
* Enzyme N6-(dihydrolipoyl)lysine => Enzyme N6-(lipoyl)lysine. Enzyme N6-(dihydrolipoyl)lysine + NAD+ <=> Enzyme N6-(lipoyl)lysine + NADH + H+ (R07618, EC 1.8.1.4). Catalysed by dihydrolipoyl dehydrogenase: lpdA (PSR62_18260), lpdA (PSR62_20880).
* 4-Trimethylammoniobutanal => 4-Trimethylammoniobutanoate. 4-Trimethylammoniobutanal + NAD+ + H2O <=> 4-Trimethylammoniobutanoate + NADH + H+ (R03283, EC 1.2.1.3). Catalysed by aldehyde dehydrogenase (NAD+): PSR62_03360, PSR62_22180.

This pathway is Lysine degradation - Rhodopirellula sp. P2.
KEGG pathway rhoi00310
Class: Metabolism > Amino acid metabolism
